L-proline biosynthesis in Peribacillus deserti

Class: Amino-acid biosynthesis. Proteins placed by automatic annotation (unreviewed entries).

Sub-pathway: L-glutamate 5-semialdehyde from L-ornithine
Step 1 of 1: ornithine aminotransferase (EC 2.6.1.13). Genes: rocD (CUU66_05705, A0A2N5M8Y3)
  a 2-oxocarboxylate + L-ornithine = L-glutamate 5-semialdehyde + an L-alpha-amino acid [RHEA:13877]

Sub-pathway: L-proline from L-glutamate 5-semialdehyde
Step 1 of 1: pyrroline-5-carboxylate reductase (EC 1.5.1.2). Genes: proC (CUU66_18660, A0A2N5M1K4), proC (CUU66_17625, A0A2N5M2N4)
  L-proline + NADP(+) = (S)-1-pyrroline-5-carboxylate + NADPH + 2 H(+) [RHEA:14109]
  L-proline + NAD(+) = (S)-1-pyrroline-5-carboxylate + NADH + 2 H(+) [RHEA:14105]
